# Nucleotide metabolism > purines > salvage pathway > adenine phosphoribosyltransferase

Organism: Arabidopsis thaliana
Source: MapMan bin assignment (PLAZA 5.0)

Genes assigned to this bin (5):
- APT1 (adenine phosphoribosyl transferase 1)
- APT2 (adenine phosphoribosyl transferase 2)
- APT3 (adenine phosphoribosyl transferase 3)
- APT4 (adenine phosphoribosyl transferase 4)
- APT5 (adenine phosphoribosyltransferase 5)

Identifier: 6.1.3.1
Parent bin: Nucleotide metabolism > purines > salvage pathway
